One subsystem of KBase model GCF_000193375.1, a genome-scale metabolic model of Thermoproteus uzoniensis 768-20: 39 reactions and 18 genes.
The model file names no subsystems; reactions are grouped by the subsystem or pathway that their identifiers have in BiGG, VMH, KEGG or MetaCyc, so a group may be only a fragment of its pathway.

1. Lead (Pb+2) ABC transporter
   H2O [cytosol] + ATP [cytosol] + Pb [cytosol] -> ADP [cytosol] + Phosphate [cytosol] + H+ [cytosol] + Pb [extracellular space]
   Genes: TUZN_RS03455 and TUZN_RS04840

2. oligopeptide-transporting ATPase, EC 3.6.3.23, 3.A.1.5.-
   H2O [cytosol] + ATP [cytosol] + L-alanylglycine [extracellular space] -> ADP [cytosol] + Phosphate [cytosol] + H+ [cytosol] + L-alanylglycine [cytosol]
   Genes: TUZN_RS06270

3. Dipeptide transport via ABC system (ala-thr), EC 3.A.1.5.-
   H2O [cytosol] + ATP [cytosol] + ala-L-Thr-L [extracellular space] -> ADP [cytosol] + Phosphate [cytosol] + H+ [cytosol] + ala-L-Thr-L [cytosol]
   Genes: TUZN_RS06270

4. Dipeptide transport via ABC system (ala-glu), EC 3.A.1.5.-
   H2O [cytosol] + ATP [cytosol] + ala-L-glu-L [extracellular space] -> ADP [cytosol] + Phosphate [cytosol] + H+ [cytosol] + ala-L-glu-L [cytosol]
   Genes: TUZN_RS06270

5. oligopeptide-transporting ATPase, EC 3.6.3.23, 3.A.1.5.-
   H2O [cytosol] + ATP [cytosol] + Cys-Gly [extracellular space] -> ADP [cytosol] + Phosphate [cytosol] + H+ [cytosol] + Cys-Gly [cytosol]
   Genes: TUZN_RS06270

6. Ammonia transport via diffusion
   NH3 [extracellular space] <-> NH3 [cytosol]
   Genes: TUZN_RS04360

7. oligopeptide-transporting ATPase, EC 3.6.3.23, 3.A.1.5.-
   H2O [cytosol] + ATP [cytosol] + Gly-Met [extracellular space] -> ADP [cytosol] + Phosphate [cytosol] + H+ [cytosol] + Gly-Met [cytosol]
   Genes: TUZN_RS06270

8. cytochrome oxidase bo3 (ubiquinol-8: 2.5 protons)
   0.5 O2 [cytosol] + 2.5 H+ [cytosol] + Ubiquinol-8 [cytosol] -> H2O [cytosol] + 2.5 H+ [extracellular space] + Ubiquinone-8 [cytosol]
   Genes: (TUZN_RS06365 and TUZN_RS03385 and TUZN_RS06370) or TUZN_RS02910 or (TUZN_RS05110 and TUZN_RS10125 and TUZN_RS10130)

9. oligopeptide-transporting ATPase, EC 3.6.3.23, 3.A.1.5.-
   H2O [cytosol] + ATP [cytosol] + ala-L-asp-L [extracellular space] -> ADP [cytosol] + Phosphate [cytosol] + H+ [cytosol] + ala-L-asp-L [cytosol]
   Genes: TUZN_RS06270

10. Gly-Phe ABC transporters, EC 3.A.1.5.-
   H2O [cytosol] + ATP [cytosol] + Gly-Phe [extracellular space] -> ADP [cytosol] + Phosphate [cytosol] + H+ [cytosol] + Gly-Phe [cytosol]
   Genes: TUZN_RS06270

11. Gly-Cys ABC transporters, EC 3.A.1.5.-
   H2O [cytosol] + ATP [cytosol] + Gly-Cys [extracellular space] -> ADP [cytosol] + Phosphate [cytosol] + H+ [cytosol] + Gly-Cys [cytosol]
   Genes: TUZN_RS06270

12. oligopeptide-transporting ATPase, EC 3.6.3.23, 3.A.1.5.-
   H2O [cytosol] + ATP [cytosol] + Gly-Gln [extracellular space] -> ADP [cytosol] + Phosphate [cytosol] + H+ [cytosol] + Gly-Gln [cytosol]
   Genes: TUZN_RS06270

13. ATP phosphohydrolase (vitamin B12-importing), EC 3.6.3.33
   H2O [cytosol] + ATP [cytosol] + Vitamin B12r [extracellular space] -> ADP [cytosol] + Phosphate [cytosol] + H+ [cytosol] + Vitamin B12r [cytosol]
   Genes: TUZN_RS08365

14. Mg2+-importing ATPase, EC 3.6.3.2, 7.2.2.m
   H2O [cytosol] + ATP [cytosol] + Mg [extracellular space] -> ADP [cytosol] + Phosphate [cytosol] + H+ [cytosol] + Mg [cytosol]

15. Arsenate transporter
   Arsenate [cytosol] -> Arsenate [extracellular space]
   Genes: TUZN_RS01940

16. Gly-Try ABC transporters, EC 3.A.1.5.-
   H2O [cytosol] + ATP [cytosol] + Gly-Tyr [extracellular space] -> ADP [cytosol] + Phosphate [cytosol] + H+ [cytosol] + Gly-Tyr [cytosol]
   Genes: TUZN_RS06270

17. chlorideion transport out via diffusion
   Cl- [cytosol] <-> Cl- [extracellular space]
   Genes: TUZN_RS09200

18. oligopeptide-transporting ATPase, EC 3.6.3.23, 3.A.1.5.-
   H2O [cytosol] + ATP [cytosol] + Ala-Leu [extracellular space] -> ADP [cytosol] + Phosphate [cytosol] + H+ [cytosol] + Ala-Leu [cytosol]
   Genes: TUZN_RS06270

19. oligopeptide-transporting ATPase, EC 3.6.3.23
   H2O [cytosol] + ATP [cytosol] + gly-asp-L [extracellular space] -> ADP [cytosol] + Phosphate [cytosol] + H+ [cytosol] + gly-asp-L [cytosol]
   Genes: TUZN_RS06270

20. Hypoxanthine ion-coupled transport
   H+ [extracellular space] + HYXN [extracellular space] <-> H+ [cytosol] + HYXN [cytosol]
   Genes: TUZN_RS08010

21. Dipeptide transport via ABC system (gly-pro-L), EC 3.A.1.5.-
   H2O [cytosol] + ATP [cytosol] + gly-pro-L [extracellular space] -> ADP [cytosol] + Phosphate [cytosol] + H+ [cytosol] + gly-pro-L [cytosol]
   Genes: TUZN_RS06270

22. cytochrome-c oxidase (H+/e- = 2), EC 1.9.3.1
   0.5 O2 [cytosol] + 6 H+ [cytosol] + 2 Cytochrome c2+ [cytosol] <-> H2O [cytosol] + 4 H+ [extracellular space] + 2 Cytochrome c3+ [cytosol]
   Genes: TUZN_RS05135

23. Gly-Leu ABC transporters, EC 3.A.1.5.-
   H2O [cytosol] + ATP [cytosol] + Gly-Leu [extracellular space] -> ADP [cytosol] + Phosphate [cytosol] + H+ [cytosol] + Gly-Leu [cytosol]
   Genes: TUZN_RS06270

24. O2 transport via diffusion
   O2 [extracellular space] <-> O2 [cytosol]

25. Vitamin ABC transport
   H2O [cytosol] + ATP [cytosol] + Vitamin B12 [extracellular space] -> ADP [cytosol] + Phosphate [cytosol] + H+ [cytosol] + Vitamin B12 [cytosol]
   Genes: TUZN_RS08365

26. Dipeptide transport via ABC system (gly-glu)
   H2O [cytosol] + ATP [cytosol] + gly-glu-L [extracellular space] -> ADP [cytosol] + Phosphate [cytosol] + H+ [cytosol] + gly-glu-L [cytosol]
   Genes: TUZN_RS06270

27. oligopeptide-transporting ATPase, EC 3.6.3.23, 3.A.1.5.-
   H2O [cytosol] + ATP [cytosol] + Ala-Gln [extracellular space] -> ADP [cytosol] + Phosphate [cytosol] + H+ [cytosol] + Ala-Gln [cytosol]
   Genes: TUZN_RS06270

28. Dipeptide transport via ABC system (met-ala), EC 3.A.1.5.-
   H2O [cytosol] + ATP [cytosol] + met-L-ala-L [extracellular space] -> ADP [cytosol] + Phosphate [cytosol] + H+ [cytosol] + met-L-ala-L [cytosol]
   Genes: TUZN_RS06270

29. Dipeptide transport via ABC system (gly-asn), EC 3.A.1.5.-
   H2O [cytosol] + ATP [cytosol] + gly-asn-L [extracellular space] -> ADP [cytosol] + Phosphate [cytosol] + H+ [cytosol] + gly-asn-L [cytosol]
   Genes: TUZN_RS06270

30. oligopeptide-transporting ATPase, EC 3.6.3.23, 3.A.1.5.-
   H2O [cytosol] + ATP [cytosol] + Ala-His [extracellular space] -> ADP [cytosol] + Phosphate [cytosol] + H+ [cytosol] + Ala-His [cytosol]
   Genes: TUZN_RS06270

31. CO2 transporter via diffusion
   CO2 [extracellular space] <-> CO2 [cytosol]

32. Glucose-6-phosphate transport via phosphate antiport
   2 Phosphate [extracellular space] + D-glucose-6-phosphate [cytosol] -> 2 Phosphate [cytosol] + D-glucose-6-phosphate [extracellular space]

33. cobalt transport in/out via permease (no H+)
   Co2+ [extracellular space] -> Co2+ [cytosol]

34. transport of 4-hydroxybenzyl alcohol [extraorganism-cytosol](passive)
   4-Hydroxy-benzylalcohol [cytosol] -> 4-Hydroxy-benzylalcohol [extracellular space]

35. sulfate transport in via proton symport, EC 2.A.53.-.-
   Sulfate [extracellular space] + H+ [extracellular space] -> Sulfate [cytosol] + H+ [cytosol]

36. Copper transport via ABC system
   H2O [cytosol] + ATP [cytosol] + Cu2+ [extracellular space] -> ADP [cytosol] + Phosphate [cytosol] + Cu2+ [cytosol] + H+ [cytosol]
   Genes: TUZN_RS03455 and TUZN_RS04840

37. Copper-transporting ATPase, EC 3.6.3.-, 3.6.3.4, 3.A.3.-.-
   H2O [cytosol] + ATP [cytosol] + Cu2+ [cytosol] -> ADP [cytosol] + Phosphate [cytosol] + Cu2+ [extracellular space] + H+ [cytosol]
   Genes: TUZN_RS03455 and TUZN_RS04840

38. EX_pro_L_e
   L-Proline [cytosol] <-> L-Proline [extracellular space]
   Genes: TUZN_RS02050 and TUZN_RS01030

39. L-proline transport in via proton symport
   H+ [extracellular space] + L-Proline [extracellular space] <-> H+ [cytosol] + L-Proline [cytosol]
   Genes: TUZN_RS02050 and TUZN_RS01030

Subsystem: Transport